Organism: Pelotomaculum schinkii. Proteins placed by automatic annotation (unreviewed entries).

Sub-pathway: UDP-N-acetyl-alpha-D-glucosamine from N-acetyl-alpha-D-glucosamine 1-phosphate
Step 1 of 1: UDP-N-acetylglucosamine diphosphorylase (EC 2.7.7.23); glucosamine-1-phosphate N-acetyltransferase (EC 2.3.1.157). Genes: glmU (Psch_02005, A0A4Y7RIB6)
  N-acetyl-alpha-D-glucosamine 1-phosphate + UTP + H(+) = UDP-N-acetyl-alpha-D-glucosamine + diphosphate [RHEA:13509]
  alpha-D-glucosamine 1-phosphate + acetyl-CoA = N-acetyl-alpha-D-glucosamine 1-phosphate + CoA + H(+) [RHEA:13725]

Pathway: UDP-N-acetyl-alpha-D-glucosamine biosynthesis (nucleotide-sugar biosynthesis) in Pelotomaculum schinkii.
